One subsystem of EMBL GEMs Sphingopyxis indica DS15, a genome-scale metabolic model of Sphingopyxis indica DS15: 145 reactions and 18 genes.
The model file names no subsystems; reactions are grouped by the subsystem or pathway that their identifiers have in BiGG, VMH, KEGG or MetaCyc, so a group may be only a fragment of its pathway.

- 2-Acyl-sn-glycero-3-phosphoethanolamine (n-C12:0) + ATP + Dodecanoate (n-C12:0) -> AMP + Phosphatidylethanolamine (didodecanoyl, n-C12:0) + Diphosphate in the cytosol. 2-acyl-glycerophospho-ethanolamine acyltransferase (n-C12:0), encoded by WP_089214268.1.
- 2-Acyl-sn-glycero-3-phosphoethanolamine (n-C14:0) + ATP + Tetradecanoate (n-C14:0) -> AMP + Phosphatidylethanolamine (ditetradecanoyl, n-C14:0) + Diphosphate in the cytosol. 2-acyl-glycerophospho-ethanolamine acyltransferase (n-C14:0), encoded by WP_089214268.1.
- 2-Acyl-sn-glycero-3-phosphoethanolamine (n-C14:1) + ATP + Tetradecenoate (n-C14:1) -> AMP + Phosphatidylethanolamine (ditetradec-7-enoyl, n-C14:1) + Diphosphate in the cytosol. 2-acyl-glycerophospho-ethanolamine acyltransferase (n-C14:1), encoded by WP_089214268.1.
- 2-Acyl-sn-glycero-3-phosphoethanolamine (n-C16:1) + ATP + Hexadecenoate (n-C16:1) -> AMP + Phosphatidylethanolamine (dihexadec-9enoyl, n-C16:1) + Diphosphate in the cytosol. 2-acyl-glycerophospho-ethanolamine acyltransferase (n-C16:1), encoded by WP_089214268.1.
- 2-Acyl-sn-glycero-3-phosphoethanolamine (n-C18:1) + ATP + Octadecenoate (n-C18:1) -> AMP + Phosphatidylethanolamine (dioctadec-11-enoyl, n-C18:1) + Diphosphate in the cytosol. 2-acyl-glycerophospho-ethanolamine acyltransferase (n-C18:1), encoded by WP_089214268.1.
- 2-Acyl-sn-glycero-3-phosphoglycerol (n-C12:0) + ATP + Dodecanoate (n-C12:0) -> AMP + Phosphatidylglycerol (didodecanoyl, n-C12:0) + Diphosphate in the cytosol. 2-acyl-glycerophospho-glycerol acyltransferase (n-C12:0), encoded by WP_089214268.1.
- 2-Acyl-sn-glycero-3-phosphoglycerol (n-C14:0) + ATP + Tetradecanoate (n-C14:0) -> AMP + Phosphatidylglycerol (ditetradecanoyl, n-C14:0) + Diphosphate in the cytosol. 2-acyl-glycerophospho-glycerol acyltransferase (n-C14:0), encoded by WP_089214268.1.
- 2-Acyl-sn-glycero-3-phosphoglycerol (n-C14:1) + ATP + Tetradecenoate (n-C14:1) -> AMP + Phosphatidylglycerol (ditetradec-7-enoyl, n-C14:1) + Diphosphate in the cytosol. 2-acyl-glycerophospho-glycerol acyltransferase (n-C14:1), encoded by WP_089214268.1.
- 2-Acyl-sn-glycero-3-phosphoglycerol (n-C16:1) + ATP + Hexadecenoate (n-C16:1) -> AMP + Phosphatidylglycerol (dihexadec-9-enoyl, n-C16:1) + Diphosphate in the cytosol. 2-acyl-glycerophospho-glycerol acyltransferase (n-C16:1), encoded by WP_089214268.1.
- 2-Acyl-sn-glycero-3-phosphoglycerol (n-C18:1) + ATP + Octadecenoate (n-C18:1) -> AMP + Phosphatidylglycerol (dioctadec-11-enoyl, n-C18:1) + Diphosphate in the cytosol. 2-acyl-glycerophospho-glycerol acyltransferase (n-C18:1), encoded by WP_089214268.1.
- Dodecanoyl-ACP (n-C12:0ACP) + H+ + Phosphate -> Acyl carrier protein + Dodecanoly-phosphate (n-C12:0) in the cytosol. Acyl-(acyl carrier protein):phosphate acyltransferase (C12:0), encoded by WP_003039428.1 and WP_089217143.1.
- Dodecanoly-phosphate (n-C12:0) + Glycerol 3-phosphate -> 1-dodecanoyl-sn-glycerol 3-phosphate + H+ + Phosphate in the cytosol. Acyl-phosphate:glycerol-3-phosphate acyltransferase (C12:0), encoded by WP_089217154.1.
- 1-dodecanoyl-sn-glycerol 3-phosphate + Dodecanoyl-ACP (n-C12:0ACP) -> Acyl carrier protein + 1,2-didodecanoyl-sn-glycerol 3-phosphate in the cytosol. 1-tetradecanoyl-sn-glycerol 3-phosphate O-acyltransferase (n-C12:0) (EC 2.3.1.51), encoded by WP_089216109.1 or WP_089217340.1.
- CTP + H+ + 1,2-didodecanoyl-sn-glycerol 3-phosphate -> CDP-1,2-didodecanoylglycerol + Diphosphate in the cytosol. CDP-diacylglycerol synthetase (n-C12:0) (EC 2.7.7.41), encoded by WP_089213994.1.
- CDP-1,2-didodecanoylglycerol + Glycerol 3-phosphate -> CMP + H+ + Phosphatidylglycerophosphate (didodecanoyl, n-C12:0) in the cytosol. Phosphatidylglycerol synthase (n-C12:0) (EC 2.7.8.5), encoded by WP_089214269.1.
- CDP-1,2-didodecanoylglycerol + L-Serine -> CMP + H+ + Phosphatidylserine (didodecanoyl, n-C12:0) in the cytosol. Phosphatidylserine syntase (n-C12:0) (EC 2.7.8.8), no gene assigned.
- H+ + Phosphatidylserine (didodecanoyl, n-C12:0) -> CO2 + Phosphatidylethanolamine (didodecanoyl, n-C12:0) in the cytosol. Phosphatidylserine decarboxylase (n-C12:0) (EC 4.1.1.65), encoded by WP_089213987.1.
- H+ + Myristoyl-ACP (n-C14:0ACP) + Phosphate -> Acyl carrier protein + Tetradecanoyl-phosphate (n-C14:0) in the cytosol. Acyl-(acyl carrier protein):phosphate acyltransferase (C14:0), encoded by WP_003039428.1 and WP_089217143.1.
- Glycerol 3-phosphate + Tetradecanoyl-phosphate (n-C14:0) -> 1-tetradecanoyl-sn-glycerol 3-phosphate + H+ + Phosphate in the cytosol. Acyl-phosphate:glycerol-3-phosphate acyltransferase (C14:0), encoded by WP_089217154.1.
- 1-tetradecanoyl-sn-glycerol 3-phosphate + Myristoyl-ACP (n-C14:0ACP) -> Acyl carrier protein + 1,2-ditetradecanoyl-sn-glycerol 3-phosphate in the cytosol. 1-tetradecanoyl-sn-glycerol 3-phosphate O-acyltransferase (n-C14:0) (EC 2.3.1.51), encoded by WP_089216109.1 or WP_089217340.1.
- CTP + H+ + 1,2-ditetradecanoyl-sn-glycerol 3-phosphate -> CDP-1,2-ditetradecanoylglycerol + Diphosphate in the cytosol. CDP-diacylglycerol synthetase (n-C14:0) (EC 2.7.7.41), encoded by WP_089213994.1.
- CDP-1,2-ditetradecanoylglycerol + Glycerol 3-phosphate -> CMP + H+ + Phosphatidylglycerophosphate (ditetradecanoyl, n-C14:0) in the cytosol. Phosphatidylglycerol synthase (n-C14:0), encoded by WP_089214269.1.
- CDP-1,2-ditetradecanoylglycerol + L-Serine -> CMP + H+ + Phosphatidylserine (ditetradecanoyl, n-C14:0) in the cytosol. Phosphatidylserine syntase (n-C14:0), no gene assigned.
- H+ + Phosphatidylserine (ditetradecanoyl, n-C14:0) -> CO2 + Phosphatidylethanolamine (ditetradecanoyl, n-C14:0) in the cytosol. Phosphatidylserine decarboxylase (n-C14:0), encoded by WP_089213987.1.
- H+ + Phosphate + Cis-tetradec-7-enoyl-[acyl-carrier protein] (n-C14:1) -> Acyl carrier protein + Tetradecanoyl-phosphate (n-C14:1) in the cytosol. Acyl-(acyl carrier protein):phosphate acyltransferase (C14:1), encoded by WP_003039428.1 and WP_089217143.1.
- Glycerol 3-phosphate + Tetradecanoyl-phosphate (n-C14:1) -> 1-tetradec-7-enoyl-sn-glycerol 3-phosphate + H+ + Phosphate in the cytosol. Acyl-phosphate:glycerol-3-phosphate acyltransferase (C14:1), encoded by WP_089217154.1.
- 1-tetradec-7-enoyl-sn-glycerol 3-phosphate + Cis-tetradec-7-enoyl-[acyl-carrier protein] (n-C14:1) -> Acyl carrier protein + 1,2-ditetradec-7-enoyl-sn-glycerol 3-phosphate in the cytosol. 1-tetradec-7-enoyl-sn-glycerol 3-phosphate O-acyltransferase (n-C14:1) (EC 2.3.1.51), encoded by WP_089216109.1 or WP_089217340.1.
- CTP + H+ + 1,2-ditetradec-7-enoyl-sn-glycerol 3-phosphate -> CDP-1,2-ditetradec-7-enoylglycerol + Diphosphate in the cytosol. CDP-diacylglycerol synthetase (n-C14:1) (EC 2.7.7.41), encoded by WP_089213994.1.
- CDP-1,2-ditetradec-7-enoylglycerol + Glycerol 3-phosphate -> CMP + H+ + Phosphatidylglycerophosphate (ditetradec-7-enoyl, n-C14:1) in the cytosol. Phosphatidylglycerol synthase (n-C14:1), encoded by WP_089214269.1.
- CDP-1,2-ditetradec-7-enoylglycerol + L-Serine -> CMP + H+ + Phosphatidylserine (ditetradec-7-enoyl, n-C14:1) in the cytosol. Phosphatidylserine syntase (n-C14:1), no gene assigned.
- H+ + Phosphatidylserine (ditetradec-7-enoyl, n-C14:1) -> CO2 + Phosphatidylethanolamine (ditetradec-7-enoyl, n-C14:1) in the cytosol. Phosphatidylserine decarboxylase (n-C14:1), encoded by WP_089213987.1.
- H+ + Palmitoyl-ACP (n-C16:0ACP) + Phosphate -> Acyl carrier protein + Hexadecanoyl-phosphate (n-C16:0) in the cytosol. Acyl-(acyl carrier protein):phosphate acyltransferase (C16:0), encoded by WP_003039428.1 and WP_089217143.1.
- Glycerol 3-phosphate + Hexadecanoyl-phosphate (n-C16:0) -> 1-hexadecanoyl-sn-glycerol 3-phosphate + H+ + Phosphate in the cytosol. Acyl-phosphate:glycerol-3-phosphate acyltransferase (C16:0), encoded by WP_089217154.1.
- 1-hexadecanoyl-sn-glycerol 3-phosphate + Palmitoyl-ACP (n-C16:0ACP) -> Acyl carrier protein + 1,2-dihexadecanoyl-sn-glycerol 3-phosphate in the cytosol. 1-hexadecanoyl-sn-glycerol 3-phosphate O-acyltransferase (n-C16:0) (EC 2.3.1.51), encoded by WP_089216109.1 or WP_089217340.1.
- CTP + H+ + 1,2-dihexadecanoyl-sn-glycerol 3-phosphate -> CDP-1,2-dihexadecanoylglycerol + Diphosphate in the cytosol. CDP-diacylglycerol synthetase (n-C16:0) (EC 2.7.7.41), encoded by WP_089213994.1.
- CDP-1,2-dihexadecanoylglycerol + Glycerol 3-phosphate -> CMP + H+ + Phosphatidylglycerophosphate (dihexadecanoyl, n-C16:0) in the cytosol. Phosphatidylglycerol synthase (n-C16:0) (EC 2.7.8.5), encoded by WP_089214269.1.
- CDP-1,2-dihexadecanoylglycerol + L-Serine -> CMP + H+ + Phosphatidylserine (dihexadecanoyl, n-C16:0) in the cytosol. Phosphatidylserine syntase (n-C16:0) (EC 2.7.8.8), encoded by WP_089214700.1.
- H+ + Phosphatidylserine (dihexadecanoyl, n-C16:0) -> CO2 + Phosphatidylethanolamine (dihexadecanoyl, n-C16:0) in the cytosol. Phosphatidylserine decarboxylase (n-C16:0) (EC 4.1.1.65), encoded by WP_089213987.1.
- H+ + Cis-hexadec-9-enoyl-[acyl-carrier protein] (n-C16:1) + Phosphate -> Acyl carrier protein + Hexadecanoyl-phosphate (n-C16:1) in the cytosol. Acyl-(acyl carrier protein):phosphate acyltransferase (C16:1), encoded by WP_003039428.1 and WP_089217143.1.
- Glycerol 3-phosphate + Hexadecanoyl-phosphate (n-C16:1) -> 1-hexadec-9-enoyl-sn-glycerol 3-phosphate + H+ + Phosphate in the cytosol. Acyl-phosphate:glycerol-3-phosphate acyltransferase (C16:1), encoded by WP_089217154.1.
- 1-hexadec-9-enoyl-sn-glycerol 3-phosphate + Cis-hexadec-9-enoyl-[acyl-carrier protein] (n-C16:1) -> Acyl carrier protein + 1,2-dihexadec-9-enoyl-sn-glycerol 3-phosphate in the cytosol. 1-hexadec-7-enoyl-sn-glycerol 3-phosphate O-acyltransferase (n-C16:1) (EC 2.3.1.51), encoded by WP_089216109.1 or WP_089217340.1.
- CTP + H+ + 1,2-dihexadec-9-enoyl-sn-glycerol 3-phosphate -> CDP-1,2-dihexadec-9-enoylglycerol + Diphosphate in the cytosol. CDP-diacylglycerol synthetase (n-C16:1) (EC 2.7.7.41), encoded by WP_089213994.1.
- CDP-1,2-dihexadec-9-enoylglycerol + Glycerol 3-phosphate -> CMP + H+ + Phosphatidylglycerophosphate (dihexadec-9-enoyl, n-C16:1) in the cytosol. Phosphatidylglycerol synthase (n-C16:1) (EC 2.7.8.5), encoded by WP_089214269.1.
- CDP-1,2-dihexadec-9-enoylglycerol + L-Serine -> CMP + H+ + Phosphatidylserine (dihexadec-9-enoyl, n-C16:1) in the cytosol. Phosphatidylserine syntase (n-C16:1) (EC 2.7.8.8), no gene assigned.
- H+ + Phosphatidylserine (dihexadec-9-enoyl, n-C16:1) -> CO2 + Phosphatidylethanolamine (dihexadec-9enoyl, n-C16:1) in the cytosol. Phosphatidylserine decarboxylase (n-C16:1) (EC 4.1.1.65), encoded by WP_089213987.1.
- H+ + Octadecanoyl-ACP (n-C18:0ACP) + Phosphate -> Acyl carrier protein + Octadecanoyl-phosphate (n-C18:0) in the cytosol. Acyl-(acyl carrier protein):phosphate acyltransferase (C18:0), encoded by WP_003039428.1 and WP_089217143.1.
- Glycerol 3-phosphate + Octadecanoyl-phosphate (n-C18:0) -> 1-octadecanoyl-sn-glycerol 3-phosphate + H+ + Phosphate in the cytosol. Acyl-phosphate:glycerol-3-phosphate acyltransferase (C18:0), encoded by WP_089217154.1.
- 1-octadecanoyl-sn-glycerol 3-phosphate + Octadecanoyl-ACP (n-C18:0ACP) -> Acyl carrier protein + 1,2-dioctadecanoyl-sn-glycerol 3-phosphate in the cytosol. 1-octadecanoyl-sn-glycerol 3-phosphate O-acyltransferase (n-C18:0) (EC 2.3.1.51), encoded by WP_089216109.1 or WP_089217340.1.
- CTP + H+ + 1,2-dioctadecanoyl-sn-glycerol 3-phosphate -> CDP-1,2-dioctadecanoylglycerol + Diphosphate in the cytosol. CDP-diacylglycerol synthetase (n-C18:0) (EC 2.7.7.41), encoded by WP_089213994.1.
- CDP-1,2-dioctadecanoylglycerol + Glycerol 3-phosphate -> CMP + H+ + Phosphatidylglycerophosphate (dioctadecanoyl, n-C18:0) in the cytosol. Phosphatidylglycerol synthase (n-C18:0) (EC 2.7.8.5), encoded by WP_089214269.1.
- CDP-1,2-dioctadecanoylglycerol + L-Serine -> CMP + H+ + Phosphatidylserine (dioctadecanoyl, n-C18:0) in the cytosol. Phosphatidylserine syntase (n-C18:0) (EC 2.7.8.8), encoded by WP_089214700.1.
- H+ + Phosphatidylserine (dioctadecanoyl, n-C18:0) -> CO2 + Phosphatidylethanolamine (dioctadecanoyl, n-C18:0) in the cytosol. Phosphatidylserine decarboxylase (n-C18:0) (EC 4.1.1.65), encoded by WP_089213987.1.
- H+ + Cis-octadec-11-enoyl-[acyl-carrier protein] (n-C18:1) + Phosphate -> Acyl carrier protein + Octadecanoyl-phosphate (n-C18:1) in the cytosol. Acyl-(acyl carrier protein):phosphate acyltransferase (C18:1), encoded by WP_003039428.1 and WP_089217143.1.
- Glycerol 3-phosphate + Octadecanoyl-phosphate (n-C18:1) -> 1-octadec-11-enoyl-sn-glycerol 3-phosphate + H+ + Phosphate in the cytosol. Acyl-phosphate:glycerol-3-phosphate acyltransferase (C18:1), encoded by WP_089217154.1.
- 1-octadec-11-enoyl-sn-glycerol 3-phosphate + Cis-octadec-11-enoyl-[acyl-carrier protein] (n-C18:1) -> Acyl carrier protein + 1,2-dioctadec-11-enoyl-sn-glycerol 3-phosphate in the cytosol. 1-octadec-7-enoyl-sn-glycerol 3-phosphate O-acyltransferase (n-C18:1) (EC 2.3.1.51), encoded by WP_089216109.1 or WP_089217340.1.
- CTP + H+ + 1,2-dioctadec-11-enoyl-sn-glycerol 3-phosphate -> CDP-1,2-dioctadec-11-enoylglycerol + Diphosphate in the cytosol. CDP-diacylglycerol synthetase (n-C18:1) (EC 2.7.7.41), encoded by WP_089213994.1.
- CDP-1,2-dioctadec-11-enoylglycerol + Glycerol 3-phosphate -> CMP + H+ + Phosphatidylglycerophosphate (dioctadec-11-enoyl, n-C18:1) in the cytosol. Phosphatidylglycerol synthase (n-C18:1) (EC 2.7.8.5), encoded by WP_089214269.1.
- CDP-1,2-dioctadec-11-enoylglycerol + L-Serine -> CMP + H+ + Phosphatidylserine (dioctadec-11-enoyl, n-C18:1) in the cytosol. Phosphatidylserine syntase (n-C18:1) (EC 2.7.8.8), no gene assigned.
- H+ + Phosphatidylserine (dioctadec-11-enoyl, n-C18:1) -> CO2 + Phosphatidylethanolamine (dioctadec-11-enoyl, n-C18:1) in the cytosol. Phosphatidylserine decarboxylase (n-C18:1) (EC 4.1.1.65), encoded by WP_089213987.1.
- 2-Acyl-sn-glycero-3-phosphoethanolamine (n-C16:0) + H2O -> Sn-Glycero-3-phosphoethanolamine + H+ + Hexadecanoate (n-C16:0) in the cytosol. Lysophospholipase L2 (2-acylglycerophosphoethanolamine, n-C16:0) (EC 3.1.1.5), encoded by WP_089216084.1.
- Sn-Glycero-3-phosphoethanolamine + H2O -> Ethanolamine + Glycerol 3-phosphate + H+ in the cytosol. Glycerophosphodiester phosphodiesterase (Glycerophosphoethanolamine) (EC 3.1.4.46), encoded by WP_089215479.1.
- Glycerol 3-phosphate + NAD+ <-> Dihydroxyacetone phosphate + H+ + NADH in the cytosol. Glycerol-3-phosphate dehydrogenase (NAD) (EC 1.1.1.94), encoded by WP_089216095.1.
- Dihydroxyacetone phosphate + H+ + NADPH -> Glycerol 3-phosphate + NADP+ in the cytosol. Glycerol-3-phosphate dehydrogenase (NADP) (EC 1.1.1.94), encoded by WP_089216095.1.
- 2-Acyl-sn-glycero-3-phosphoethanolamine (n-C16:0) + ATP + Hexadecanoate (n-C16:0) -> AMP + Phosphatidylethanolamine (dihexadecanoyl, n-C16:0) + Diphosphate in the cytosol. 2-acyl-glycerophospho-ethanolamine acyltransferase (n-C16:0) (EC 2.3.1.40), encoded by WP_089214268.1.
- 2-Acyl-sn-glycero-3-phosphoglycerol (n-C16:0) + ATP + Hexadecanoate (n-C16:0) -> AMP + Phosphatidylglycerol (dihexadecanoyl, n-C16:0) + Diphosphate in the cytosol. 2-acyl-glycerophospho-glycerol acyltransferase (n-C16:0), encoded by WP_089214268.1.
- 2-Acyl-sn-glycero-3-phosphoethanolamine (n-C18:0) + H2O -> Sn-Glycero-3-phosphoethanolamine + H+ + Octadecanoate (n-C18:0) in the cytosol. Lysophospholipase L2 (2-acylglycerophosphoethanolamine, n-C18:0) (EC 3.1.1.5), encoded by WP_089216084.1.
- 2-Acyl-sn-glycero-3-phosphoethanolamine (n-C18:0) + ATP + Octadecanoate (n-C18:0) -> AMP + Phosphatidylethanolamine (dioctadecanoyl, n-C18:0) + Diphosphate in the cytosol. 2-acyl-glycerophospho-ethanolamine acyltransferase (n-C18:0) (EC 2.3.1.40), encoded by WP_089214268.1.
- 2-Acyl-sn-glycero-3-phosphoglycerol (n-C18:0) + ATP + Octadecanoate (n-C18:0) -> AMP + Phosphatidylglycerol (dioctadecanoyl, n-C18:0) + Diphosphate in the cytosol. 2-acyl-glycerophospho-glycerol acyltransferase (n-C18:0), encoded by WP_089214268.1.
- H2O + Phosphatidylglycerophosphate (didodecanoyl, n-C12:0) -> Phosphatidylglycerol (didodecanoyl, n-C12:0) + Phosphate in the periplasm. Phosphatidylglycerol phosphate phosphatase (periplasm, n-C14:0) (EC 3.1.3.27), no gene assigned.
- 2 Phosphatidylglycerol (didodecanoyl, n-C12:0) <-> Cardiolipin (tetradodecanoyl, n-C12:0) + Glycerol in the periplasm. Cardiolipin synthase (periplasmic, n-C12:0), encoded by WP_089214450.1 or WP_089214570.1 or WP_089217176.1.
- Cardiolipin (tetradodecanoyl, n-C12:0) + H2O -> H+ + 1,2-didodecanoyl-sn-glycerol 3-phosphate + Phosphatidylglycerol (didodecanoyl, n-C12:0) in the periplasm. Cardiolipin hydrolase (periplasm, n-C12:0), no gene assigned.
- H2O + 1,2-didodecanoyl-sn-glycerol 3-phosphate -> 1-dodecanoyl-sn-glycerol 3-phosphate + Dodecanoate (n-C12:0) + H+ in the periplasm. Phospholipase A2 (phosphatidate, n-C12:0) (periplasm) (EC 3.1.1.4), encoded by WP_089216118.1.
- 1-dodecanoyl-sn-glycerol 3-phosphate + H2O -> Dodecanoate (n-C12:0) + Glycerol 3-phosphate + H+ in the periplasm. Lysophospholipase L1 (2-acylglycerophosphotidate, n-C12:0) (periplasm) (EC 3.1.1.5), encoded by WP_089216346.1.
- H2O + Phosphatidylglycerol (didodecanoyl, n-C12:0) -> 2-Acyl-sn-glycero-3-phosphoglycerol (n-C12:0) + Dodecanoate (n-C12:0) + H+ in the periplasm. Phospholipase A1 (phosphatidylglycerol, n-C12:0) (periplasm), encoded by WP_089216118.1.
- H2O + Phosphatidylglycerol (didodecanoyl, n-C12:0) -> 1-Acyl-sn-glycero-3-phosphoglycerol (n-C12:0) + Dodecanoate (n-C12:0) + H+ in the periplasm. Phospholipase A2 (phosphatidylglycerol, n-C12:0) (periplasm), encoded by WP_089216118.1.
- 1-Acyl-sn-glycero-3-phosphoglycerol (n-C12:0) + H2O -> Dodecanoate (n-C12:0) + Glycerophosphoglycerol + H+ in the periplasm. Lysophospholipase L1 (2-acylglycerophosphoglycerol, n-C12:0) (periplasm), encoded by WP_089216346.1.
- 2 Phosphatidylglycerol (ditetradecanoyl, n-C14:0) <-> Cardiolipin (tetratetradecanoyl, n-C14:0) + Glycerol in the periplasm. Cardiolipin synthase (periplasmic, n-C14:0), encoded by WP_089214450.1 or WP_089214570.1 or WP_089217176.1.
- Cardiolipin (tetratetradecanoyl, n-C14:0) + H2O -> H+ + 1,2-ditetradecanoyl-sn-glycerol 3-phosphate + Phosphatidylglycerol (ditetradecanoyl, n-C14:0) in the periplasm. Cardiolipin hydrolase (periplasm, n-C14:0), no gene assigned.
- H2O + 1,2-ditetradecanoyl-sn-glycerol 3-phosphate -> 1-tetradecanoyl-sn-glycerol 3-phosphate + H+ + Tetradecanoate (n-C14:0) in the periplasm. Phospholipase A2 (phosphatidate, n-C14:0) (periplasm) (EC 3.1.1.4), encoded by WP_089216118.1.
- 1-tetradecanoyl-sn-glycerol 3-phosphate + H2O -> Glycerol 3-phosphate + H+ + Tetradecanoate (n-C14:0) in the periplasm. Lysophospholipase L1 (2-acylglycerophosphotidate, n-C14:0) (periplasm) (EC 3.1.1.5), encoded by WP_089216346.1.
- H2O + Phosphatidylglycerol (ditetradecanoyl, n-C14:0) -> 2-Acyl-sn-glycero-3-phosphoglycerol (n-C14:0) + H+ + Tetradecanoate (n-C14:0) in the periplasm. Phospholipase A1 (phosphatidylglycerol, n-C14:0) (periplasm), encoded by WP_089216118.1.
- H2O + Phosphatidylglycerol (ditetradecanoyl, n-C14:0) -> 1-Acyl-sn-glycero-3-phosphoglycerol (n-C14:0) + H+ + Tetradecanoate (n-C14:0) in the periplasm. Phospholipase A2 (phosphatidylglycerol, n-C14:0) (periplasm), encoded by WP_089216118.1.
- 1-Acyl-sn-glycero-3-phosphoglycerol (n-C14:0) + H2O -> Glycerophosphoglycerol + H+ + Tetradecanoate (n-C14:0) in the periplasm. Lysophospholipase L1 (2-acylglycerophosphoglycerol, n-C14:0) (periplasm), encoded by WP_089216346.1.
- 2 Phosphatidylglycerol (ditetradec-7-enoyl, n-C14:1) <-> Cardiolipin (tetratetradec-7-enoyl, n-C14:1) + Glycerol in the periplasm. Cardiolipin synthase (periplasmic, n-C14:1), encoded by WP_089214450.1 or WP_089214570.1 or WP_089217176.1.
- Cardiolipin (tetratetradec-7-enoyl, n-C14:1) + H2O -> H+ + 1,2-ditetradec-7-enoyl-sn-glycerol 3-phosphate + Phosphatidylglycerol (ditetradec-7-enoyl, n-C14:1) in the periplasm. Cardiolipin hydrolase (periplasm, n-C14:1), no gene assigned.
- H2O + 1,2-ditetradec-7-enoyl-sn-glycerol 3-phosphate -> 1-tetradec-7-enoyl-sn-glycerol 3-phosphate + H+ + Tetradecenoate (n-C14:1) in the periplasm. Phospholipase A2 (phosphatidate, n-C14:1) (periplasm) (EC 3.1.1.4), encoded by WP_089216118.1.
- 1-tetradec-7-enoyl-sn-glycerol 3-phosphate + H2O -> Glycerol 3-phosphate + H+ + Tetradecenoate (n-C14:1) in the periplasm. Lysophospholipase L1 (2-acylglycerophosphotidate, n-C14:1) (periplasm) (EC 3.1.1.5), encoded by WP_089216346.1.
- H2O + Phosphatidylglycerol (ditetradec-7-enoyl, n-C14:1) -> 2-Acyl-sn-glycero-3-phosphoglycerol (n-C14:1) + H+ + Tetradecenoate (n-C14:1) in the periplasm. Phospholipase A1 (phosphatidylglycerol, n-C14:1) (periplasm), encoded by WP_089216118.1.
- H2O + Phosphatidylglycerol (ditetradec-7-enoyl, n-C14:1) -> 1-Acyl-sn-glycero-3-phosphoglycerol (n-C14:1) + H+ + Tetradecenoate (n-C14:1) in the periplasm. Phospholipase A2 (phosphatidylglycerol, n-C14:1) (periplasm), encoded by WP_089216118.1.
- 1-Acyl-sn-glycero-3-phosphoglycerol (n-C14:1) + H2O -> Glycerophosphoglycerol + H+ + Tetradecenoate (n-C14:1) in the periplasm. Lysophospholipase L1 (2-acylglycerophosphoglycerol, n-C14:1) (periplasm), encoded by WP_089216346.1.
- 2 Phosphatidylglycerol (dihexadecanoyl, n-C16:0) <-> Cardiolipin (tetrahexadecanoyl, n-C16:0) + Glycerol in the periplasm. Cardiolipin synthase (periplasmic, n-C16:0), encoded by WP_089214450.1 or WP_089214570.1 or WP_089217176.1.
- Cardiolipin (tetrahexadecanoyl, n-C16:0) + H2O -> H+ + 1,2-dihexadecanoyl-sn-glycerol 3-phosphate + Phosphatidylglycerol (dihexadecanoyl, n-C16:0) in the periplasm. Cardiolipin hydrolase (periplasm, n-C16:0), no gene assigned.
- H2O + 1,2-dihexadecanoyl-sn-glycerol 3-phosphate -> 1-hexadecanoyl-sn-glycerol 3-phosphate + H+ + Hexadecanoate (n-C16:0) in the periplasm. Phospholipase A2 (phosphatidate, n-C16:0) (periplasm) (EC 3.1.1.4), encoded by WP_089216118.1.
- 1-hexadecanoyl-sn-glycerol 3-phosphate + H2O -> Glycerol 3-phosphate + H+ + Hexadecanoate (n-C16:0) in the periplasm. Lysophospholipase L1 (2-acylglycerophosphotidate, n-C16:0) (periplasm) (EC 3.1.1.5), encoded by WP_089216346.1.
- H2O + Phosphatidylglycerol (dihexadecanoyl, n-C16:0) -> 2-Acyl-sn-glycero-3-phosphoglycerol (n-C16:0) + H+ + Hexadecanoate (n-C16:0) in the periplasm. Phospholipase A1 (phosphatidylglycerol, n-C16:0) (periplasm), encoded by WP_089216118.1.
- H2O + Phosphatidylglycerol (dihexadecanoyl, n-C16:0) -> 1-Acyl-sn-glycero-3-phosphoglycerol (n-C16:0) + H+ + Hexadecanoate (n-C16:0) in the periplasm. Phospholipase A2 (phosphatidylglycerol, n-C16:0) (periplasm), encoded by WP_089216118.1.
- 1-Acyl-sn-glycero-3-phosphoglycerol (n-C16:0) + H2O -> Glycerophosphoglycerol + H+ + Hexadecanoate (n-C16:0) in the periplasm. Lysophospholipase L1 (2-acylglycerophosphoglycerol, n-C16:0) (periplasm), encoded by WP_089216346.1.
- 2 Phosphatidylglycerol (dihexadec-9-enoyl, n-C16:1) <-> Cardiolipin (tetrahexadec-9-enoyl, n-C16:1) + Glycerol in the periplasm. Cardiolipin synthase (periplasmic, n-C16:1), encoded by WP_089214450.1 or WP_089214570.1 or WP_089217176.1.
- Cardiolipin (tetrahexadec-9-enoyl, n-C16:1) + H2O -> H+ + 1,2-dihexadec-9-enoyl-sn-glycerol 3-phosphate + Phosphatidylglycerol (dihexadec-9-enoyl, n-C16:1) in the periplasm. Cardiolipin hydrolase (periplasm, n-C16:1), no gene assigned.
- H2O + 1,2-dihexadec-9-enoyl-sn-glycerol 3-phosphate -> 1-hexadec-9-enoyl-sn-glycerol 3-phosphate + H+ + Hexadecenoate (n-C16:1) in the periplasm. Phospholipase A2 (phosphatidate, n-C16:1) (periplasm), encoded by WP_089216118.1.
- 1-hexadec-9-enoyl-sn-glycerol 3-phosphate + H2O -> Glycerol 3-phosphate + H+ + Hexadecenoate (n-C16:1) in the periplasm. Lysophospholipase L1 (2-acylglycerophosphotidate, n-C16:1) (periplasm), encoded by WP_089216346.1.
- H2O + Phosphatidylglycerol (dihexadec-9-enoyl, n-C16:1) -> 2-Acyl-sn-glycero-3-phosphoglycerol (n-C16:1) + H+ + Hexadecenoate (n-C16:1) in the periplasm. Phospholipase A1 (phosphatidylglycerol, n-C16:1) (periplasm), encoded by WP_089216118.1.
- H2O + Phosphatidylglycerol (dihexadec-9-enoyl, n-C16:1) -> 1-Acyl-sn-glycero-3-phosphoglycerol (n-C16:1) + H+ + Hexadecenoate (n-C16:1) in the periplasm. Phospholipase A2 (phosphatidylglycerol, n-C16:1) (periplasm), encoded by WP_089216118.1.
- 1-Acyl-sn-glycero-3-phosphoglycerol (n-C16:1) + H2O -> Glycerophosphoglycerol + H+ + Hexadecenoate (n-C16:1) in the periplasm. Lysophospholipase L1 (2-acylglycerophosphoglycerol, n-C16:1) (periplasm), encoded by WP_089216346.1.
- 2 Phosphatidylglycerol (dioctadecanoyl, n-C18:0) <-> Cardiolipin (tetraoctadecanoyl, n-C18:0) + Glycerol in the periplasm. Cardiolipin synthase (periplasmic, n-C18:0), encoded by WP_089214450.1 or WP_089214570.1 or WP_089217176.1.
- Cardiolipin (tetraoctadecanoyl, n-C18:0) + H2O -> H+ + 1,2-dioctadecanoyl-sn-glycerol 3-phosphate + Phosphatidylglycerol (dioctadecanoyl, n-C18:0) in the periplasm. Cardiolipin hydrolase (periplasm, n-C18:0), no gene assigned.
- H2O + 1,2-dioctadecanoyl-sn-glycerol 3-phosphate -> 1-octadecanoyl-sn-glycerol 3-phosphate + H+ + Octadecanoate (n-C18:0) in the periplasm. Phospholipase A2 (phosphatidate, n-C18:0) (periplasm) (EC 3.1.1.4), encoded by WP_089216118.1.
- 1-octadecanoyl-sn-glycerol 3-phosphate + H2O -> Glycerol 3-phosphate + H+ + Octadecanoate (n-C18:0) in the periplasm. Lysophospholipase L1 (2-acylglycerophosphotidate, n-C18:0) (periplasm) (EC 3.1.1.5), encoded by WP_089216346.1.
- H2O + Phosphatidylglycerol (dioctadecanoyl, n-C18:0) -> 2-Acyl-sn-glycero-3-phosphoglycerol (n-C18:0) + H+ + Octadecanoate (n-C18:0) in the periplasm. Phospholipase A1 (phosphatidylglycerol, n-C18:0) (periplasm), encoded by WP_089216118.1.
- H2O + Phosphatidylglycerol (dioctadecanoyl, n-C18:0) -> 1-Acyl-sn-glycero-3-phosphoglycerol (n-C18:0) + H+ + Octadecanoate (n-C18:0) in the periplasm. Phospholipase A2 (phosphatidylglycerol, n-C18:0) (periplasm), encoded by WP_089216118.1.
- 1-Acyl-sn-glycero-3-phosphoglycerol (n-C18:0) + H2O -> Glycerophosphoglycerol + H+ + Octadecanoate (n-C18:0) in the periplasm. Lysophospholipase L1 (2-acylglycerophosphoglycerol, n-C18:0) (periplasm), encoded by WP_089216346.1.
- 2 Phosphatidylglycerol (dioctadec-11-enoyl, n-C18:1) <-> Cardiolipin (tetraoctadec-11-enoyl, n-C18:1) + Glycerol in the periplasm. Cardiolipin synthase (periplasmic, n-C18:1), encoded by WP_089214450.1 or WP_089214570.1 or WP_089217176.1.
- Cardiolipin (tetraoctadec-11-enoyl, n-C18:1) + H2O -> H+ + 1,2-dioctadec-11-enoyl-sn-glycerol 3-phosphate + Phosphatidylglycerol (dioctadec-11-enoyl, n-C18:1) in the periplasm. Cardiolipin hydrolase (periplasm, n-C18:1), no gene assigned.
- H2O + 1,2-dioctadec-11-enoyl-sn-glycerol 3-phosphate -> 1-octadec-11-enoyl-sn-glycerol 3-phosphate + H+ + Octadecenoate (n-C18:1) in the periplasm. Phospholipase A2 (phosphatidate, n-C18:1) (periplasm), encoded by WP_089216118.1.
- 1-octadec-11-enoyl-sn-glycerol 3-phosphate + H2O -> Glycerol 3-phosphate + H+ + Octadecenoate (n-C18:1) in the periplasm. Lysophospholipase L1 (2-acylglycerophosphotidate, n-C18:1) (periplasm), encoded by WP_089216346.1.
- H2O + Phosphatidylglycerol (dioctadec-11-enoyl, n-C18:1) -> 2-Acyl-sn-glycero-3-phosphoglycerol (n-C18:1) + H+ + Octadecenoate (n-C18:1) in the periplasm. Phospholipase A1 (phosphatidylglycerol, n-C18:1) (periplasm), encoded by WP_089216118.1.
- H2O + Phosphatidylglycerol (dioctadec-11-enoyl, n-C18:1) -> 1-Acyl-sn-glycero-3-phosphoglycerol (n-C18:1) + H+ + Octadecenoate (n-C18:1) in the periplasm. Phospholipase A2 (phosphatidylglycerol, n-C18:1) (periplasm), encoded by WP_089216118.1.
- 1-Acyl-sn-glycero-3-phosphoglycerol (n-C18:1) + H2O -> Glycerophosphoglycerol + H+ + Octadecenoate (n-C18:1) in the periplasm. Lysophospholipase L1 (2-acylglycerophosphoglycerol, n-C18:1) (periplasm), encoded by WP_089216346.1.
- H2O + Phosphatidylglycerophosphate (ditetradecanoyl, n-C14:0) -> Phosphatidylglycerol (ditetradecanoyl, n-C14:0) + Phosphate in the periplasm. Phosphatidylglycerol phosphate phosphatase (periplasm, n-C14:0), no gene assigned.
- H2O + Phosphatidylglycerophosphate (ditetradec-7-enoyl, n-C14:1) -> Phosphatidylglycerol (ditetradec-7-enoyl, n-C14:1) + Phosphate in the periplasm. Phosphatidylglycerol phosphate phosphatase (periplasm, n-C14:1), no gene assigned.
- H2O + Phosphatidylglycerophosphate (dihexadecanoyl, n-C16:0) -> Phosphatidylglycerol (dihexadecanoyl, n-C16:0) + Phosphate in the periplasm. Phosphatidylglycerol phosphate phosphatase (periplasm, n-C16:0) (EC 3.1.3.27), no gene assigned.
- H2O + Phosphatidylglycerophosphate (dihexadec-9-enoyl, n-C16:1) -> Phosphatidylglycerol (dihexadec-9-enoyl, n-C16:1) + Phosphate in the periplasm. Phosphatidylglycerol phosphate phosphatase (periplasm, n-C16:1) (EC 3.1.3.27), no gene assigned.
- H2O + Phosphatidylglycerophosphate (dioctadecanoyl, n-C18:0) -> Phosphatidylglycerol (dioctadecanoyl, n-C18:0) + Phosphate in the periplasm. Phosphatidylglycerol phosphate phosphatase (periplasm, n-C18:0) (EC 3.1.3.27), no gene assigned.
- H2O + Phosphatidylglycerophosphate (dioctadec-11-enoyl, n-C18:1) -> Phosphatidylglycerol (dioctadec-11-enoyl, n-C18:1) + Phosphate in the periplasm. Phosphatidylglycerol phosphate phosphatase (periplasm, n-C18:1) (EC 3.1.3.27), no gene assigned.
- H2O + Phosphatidylethanolamine (didodecanoyl, n-C12:0) -> 2-Acyl-sn-glycero-3-phosphoethanolamine (n-C12:0) + Dodecanoate (n-C12:0) + H+ in the periplasm. Phospholipase A1 (phosphatidylethanolamine, n-C12:0) (periplasm), encoded by WP_089216118.1.
- H2O + Phosphatidylethanolamine (ditetradecanoyl, n-C14:0) -> 2-Acyl-sn-glycero-3-phosphoethanolamine (n-C14:0) + H+ + Tetradecanoate (n-C14:0) in the periplasm. Phospholipase A1 (phosphatidylethanolamine, n-C14:0) (periplasm), encoded by WP_089216118.1.
- H2O + Phosphatidylethanolamine (ditetradec-7-enoyl, n-C14:1) -> 2-Acyl-sn-glycero-3-phosphoethanolamine (n-C14:1) + H+ + Tetradecenoate (n-C14:1) in the periplasm. Phospholipase A1 (phosphatidylethanolamine, n-C14:1) (periplasm), encoded by WP_089216118.1.
- H2O + Phosphatidylethanolamine (dihexadecanoyl, n-C16:0) -> 2-Acyl-sn-glycero-3-phosphoethanolamine (n-C16:0) + H+ + Hexadecanoate (n-C16:0) in the periplasm. Phospholipase A1 (phosphatidylethanolamine, n-C16:0) (periplasm) (EC 3.1.1.32), encoded by WP_089216118.1.
- H2O + Phosphatidylethanolamine (dihexadec-9enoyl, n-C16:1) -> 2-Acyl-sn-glycero-3-phosphoethanolamine (n-C16:1) + H+ + Hexadecenoate (n-C16:1) in the periplasm. Phospholipase A1 (phosphatidylethanolamine, n-C16:1) (periplasm), encoded by WP_089216118.1.
- H2O + Phosphatidylethanolamine (dioctadecanoyl, n-C18:0) -> 2-Acyl-sn-glycero-3-phosphoethanolamine (n-C18:0) + H+ + Octadecanoate (n-C18:0) in the periplasm. Phospholipase A1 (phosphatidylethanolamine, n-C18:0) (periplasm) (EC 3.1.1.32), encoded by WP_089216118.1.
- H2O + Phosphatidylethanolamine (dioctadec-11-enoyl, n-C18:1) -> 2-Acyl-sn-glycero-3-phosphoethanolamine (n-C18:1) + H+ + Octadecenoate (n-C18:1) in the periplasm. Phospholipase A1 (phosphatidylethanolamine, n-C18:1) (periplasm), encoded by WP_089216118.1.
- H2O + Phosphatidylethanolamine (didodecanoyl, n-C12:0) -> 1-Acyl-sn-glycero-3-phosphoethanolamine (n-C12:0) + Dodecanoate (n-C12:0) + H+ in the periplasm. Phospholipase A2 (phosphatidylethanolamine, n-C12:0) (periplasm), encoded by WP_089216118.1.
- 1-Acyl-sn-glycero-3-phosphoethanolamine (n-C12:0) + H2O -> Dodecanoate (n-C12:0) + Sn-Glycero-3-phosphoethanolamine + H+ in the periplasm. Lysophospholipase L1 (2-acylglycerophosphoethanolamine, n-C12:0) (periplasm), encoded by WP_089216346.1.
- H2O + Phosphatidylethanolamine (ditetradecanoyl, n-C14:0) -> 1-Acyl-sn-glycero-3-phosphoethanolamine (n-C14:0) + H+ + Tetradecanoate (n-C14:0) in the periplasm. Phospholipase A2 (phosphatidylethanolamine, n-C14:0) (periplasm), encoded by WP_089216118.1.
- 1-Acyl-sn-glycero-3-phosphoethanolamine (n-C14:0) + H2O -> Sn-Glycero-3-phosphoethanolamine + H+ + Tetradecanoate (n-C14:0) in the periplasm. Lysophospholipase L1 (2-acylglycerophosphoethanolamine, n-C14:0) (periplasm), encoded by WP_089216346.1.
- H2O + Phosphatidylethanolamine (ditetradec-7-enoyl, n-C14:1) -> 1-Acyl-sn-glycero-3-phosphoethanolamine (n-C14:1) + H+ + Tetradecenoate (n-C14:1) in the periplasm. Phospholipase A2 (phosphatidylethanolamine, n-C14:1) (periplasm), encoded by WP_089216118.1.
- 1-Acyl-sn-glycero-3-phosphoethanolamine (n-C14:1) + H2O -> Sn-Glycero-3-phosphoethanolamine + H+ + Tetradecenoate (n-C14:1) in the periplasm. Lysophospholipase L1 (2-acylglycerophosphoethanolamine, n-C14:1) (periplasm), encoded by WP_089216346.1.
- H2O + Phosphatidylethanolamine (dihexadecanoyl, n-C16:0) -> 1-Acyl-sn-glycero-3-phosphoethanolamine (n-C16:0) + H+ + Hexadecanoate (n-C16:0) in the periplasm. Phospholipase A2 (phosphatidylethanolamine, n-C16:0) (periplasm), encoded by WP_089216118.1.
- 1-Acyl-sn-glycero-3-phosphoethanolamine (n-C16:0) + H2O -> Sn-Glycero-3-phosphoethanolamine + H+ + Hexadecanoate (n-C16:0) in the periplasm. Lysophospholipase L1 (2-acylglycerophosphoethanolamine, n-C16:0) (periplasm), encoded by WP_089216346.1.
- H2O + Phosphatidylethanolamine (dihexadec-9enoyl, n-C16:1) -> 1-Acyl-sn-glycero-3-phosphoethanolamine (n-C16:1) + H+ + Hexadecenoate (n-C16:1) in the periplasm. Phospholipase A2 (phosphatidylethanolamine, n-C16:1) (periplasm), encoded by WP_089216118.1.
- 1-Acyl-sn-glycero-3-phosphoethanolamine (n-C16:1) + H2O -> Sn-Glycero-3-phosphoethanolamine + H+ + Hexadecenoate (n-C16:1) in the periplasm. Lysophospholipase L1 (2-acylglycerophosphoethanolamine, n-C16:1) (periplasm), encoded by WP_089216346.1.
- H2O + Phosphatidylethanolamine (dioctadecanoyl, n-C18:0) -> 1-Acyl-sn-glycero-3-phosphoethanolamine (n-C18:0) + H+ + Octadecanoate (n-C18:0) in the periplasm. Phospholipase A2 (phosphatidylethanolamine, n-C18:0) (periplasm), encoded by WP_089216118.1.
- 1-Acyl-sn-glycero-3-phosphoethanolamine (n-C18:0) + H2O -> Sn-Glycero-3-phosphoethanolamine + H+ + Octadecanoate (n-C18:0) in the periplasm. Lysophospholipase L1 (2-acylglycerophosphoethanolamine, n-C18:0) (periplasm), encoded by WP_089216346.1.
- H2O + Phosphatidylethanolamine (dioctadec-11-enoyl, n-C18:1) -> 1-Acyl-sn-glycero-3-phosphoethanolamine (n-C18:1) + H+ + Octadecenoate (n-C18:1) in the periplasm. Phospholipase A2 (phosphatidylethanolamine, n-C18:1) (periplasm), encoded by WP_089216118.1.
- 1-Acyl-sn-glycero-3-phosphoethanolamine (n-C18:1) + H2O -> Sn-Glycero-3-phosphoethanolamine + H+ + Octadecenoate (n-C18:1) in the periplasm. Lysophospholipase L1 (2-acylglycerophosphoethanolamine, n-C18:1) (periplasm), encoded by WP_089216346.1.

Subsystem: Glycerophospholipid metabolism